Arginine and proline metabolism - Congregibacter brevis
KEGG pathway cbrv00330
Organism: Congregibacter brevis (Prokaryotes > Bacteria > other Gammaproteobacteria > Congregibacter)
Genes are placed on KEGG's reference pathway by orthology. The organism may not use every step.
Only part of this genome's gene assignments is listed here.
Class: Metabolism > Amino acid metabolism

Proline biosynthesis, glutamate => proline (module M00015, complete in this genome)
(1) L-Glutamate => L-Glutamyl 5-phosphate. ATP + L-Glutamate <=> ADP + L-Glutamyl 5-phosphate (R00239, EC 2.7.2.11). Catalysed by glutamate 5-kinase: proB (R0137_15760).
(2) L-Glutamyl 5-phosphate => L-Glutamate 5-semialdehyde. Reaction R03313.
(3) L-Glutamate 5-semialdehyde <=> (S)-1-Pyrroline-5-carboxylate. L-Glutamate 5-semialdehyde <=> (S)-1-Pyrroline-5-carboxylate + H2O (R03314). Non-enzymatic.
(4) (S)-1-Pyrroline-5-carboxylate <=> L-Proline. L-Proline + NADP+ <=> (S)-1-Pyrroline-5-carboxylate + NADPH + H+ (R01251, EC 1.5.1.2). Catalysed by pyrroline-5-carboxylate reductase: proC (R0137_02845).

Proline degradation, proline => glutamate (module M00970, complete in this genome)
(1) L-Proline => (S)-1-Pyrroline-5-carboxylate. L-Proline + Quinone <=> (S)-1-Pyrroline-5-carboxylate + Hydroquinone (R01253, EC 1.5.5.2). Catalysed by RHH-type transcriptional regulator, proline utilization regulon repressor / proline dehydrogenase / delta 1-pyrroline-5-carboxylate dehydrogenase: putA (R0137_00445).
(2) (S)-1-Pyrroline-5-carboxylate <=> L-Glutamate 5-semialdehyde. L-Glutamate 5-semialdehyde <=> (S)-1-Pyrroline-5-carboxylate + H2O (R03314). Non-enzymatic.
(3) L-Glutamate 5-semialdehyde => L-Glutamate. L-Glutamate 5-semialdehyde + NADP+ + H2O <=> L-Glutamate + NADPH + H+ (R13148, EC 1.2.1.88). Catalysed by RHH-type transcriptional regulator, proline utilization regulon repressor / proline dehydrogenase / delta 1-pyrroline-5-carboxylate dehydrogenase: putA.

Further reactions
  N-Acetylputrescine => N4-Acetylaminobutanal. N-Acetylputrescine + H2O + Oxygen <=> N4-Acetylaminobutanal + Ammonia + Hydrogen peroxide (R04025, EC 1.4.3.4). Catalysed by monoamine oxidase: R0137_11975.
  (S)-1-Pyrroline-5-carboxylate <=> L-Proline. L-Proline + NAD+ <=> (S)-1-Pyrroline-5-carboxylate + NADH + H+ (R01248, EC 1.5.1.2). Catalysed by pyrroline-5-carboxylate reductase: proC.
  4-Guanidinobutanamide => 4-Guanidinobutanoate. 4-Guanidinobutanamide + H2O <=> 4-Guanidinobutanoate + Ammonia (R03180, EC 3.5.1.4). Catalysed by amidase: R0137_08015.
  4-Guanidinobutanoate <=> 4-Aminobutanoate. 4-Guanidinobutanoate + H2O <=> 4-Aminobutanoate + Urea (R01990, EC 3.5.3.7). Catalysed by guanidinobutyrase: speB (R0137_12605).
  Spermidine => 4-Aminobutyraldehyde. Spermidine + Oxygen + H2O <=> 1,3-Diaminopropane + 4-Aminobutyraldehyde + Hydrogen peroxide (R01914, EC 1.5.99.6). Catalysed by spermidine dehydrogenase: R0137_06510.
  Spermidine => 4-Aminobutyraldehyde. Spermidine + Acceptor + H2O <=> 1,3-Diaminopropane + 4-Aminobutyraldehyde + Reduced acceptor (R01915, EC 1.5.99.6). Catalysed by spermidine dehydrogenase: R0137_06510.
  L-Glutamate 5-semialdehyde => L-Glutamate. L-Glutamate 5-semialdehyde + NAD+ + H2O <=> L-Glutamate + NADH + H+ (R00245, EC 1.2.1.88). Catalysed by RHH-type transcriptional regulator, proline utilization regulon repressor / proline dehydrogenase / delta 1-pyrroline-5-carboxylate dehydrogenase: putA.
  (S)-1-Pyrroline-5-carboxylate => L-Glutamate. (S)-1-Pyrroline-5-carboxylate + NAD+ + 2 H2O <=> L-Glutamate + NADH + H+ (R00707, EC 1.2.1.88). Catalysed by RHH-type transcriptional regulator, proline utilization regulon repressor / proline dehydrogenase / delta 1-pyrroline-5-carboxylate dehydrogenase: putA.
  L-1-Pyrroline-3-hydroxy-5-carboxylate => Hydroxyproline. Hydroxyproline + NAD+ <=> L-1-Pyrroline-3-hydroxy-5-carboxylate + NADH + H+ (R03291, EC 1.5.1.2). Catalysed by pyrroline-5-carboxylate reductase: proC.
  L-1-Pyrroline-3-hydroxy-5-carboxylate => Hydroxyproline. Hydroxyproline + NADP+ <=> L-1-Pyrroline-3-hydroxy-5-carboxylate + NADPH + H+ (R03293, EC 1.5.1.2). Catalysed by pyrroline-5-carboxylate reductase: proC.
  L-4-Hydroxyglutamate semialdehyde => L-erythro-4-Hydroxyglutamate. L-erythro-4-Hydroxyglutamate + NADH + H+ <=> L-4-Hydroxyglutamate semialdehyde + NAD+ + H2O (R05051, EC 1.2.1.88). Catalysed by RHH-type transcriptional regulator, proline utilization regulon repressor / proline dehydrogenase / delta 1-pyrroline-5-carboxylate dehydrogenase: putA.
  L-1-Pyrroline-3-hydroxy-5-carboxylate => L-erythro-4-Hydroxyglutamate. L-1-Pyrroline-3-hydroxy-5-carboxylate + NAD+ + 2 H2O <=> L-erythro-4-Hydroxyglutamate + NADH + H+ (R04444, EC 1.2.1.88). Catalysed by RHH-type transcriptional regulator, proline utilization regulon repressor / proline dehydrogenase / delta 1-pyrroline-5-carboxylate dehydrogenase: putA.
  L-1-Pyrroline-3-hydroxy-5-carboxylate => L-erythro-4-Hydroxyglutamate. L-1-Pyrroline-3-hydroxy-5-carboxylate + NADP+ + 2 H2O <=> L-erythro-4-Hydroxyglutamate + NADPH + H+ (R04445, EC 1.2.1.88). Catalysed by RHH-type transcriptional regulator, proline utilization regulon repressor / proline dehydrogenase / delta 1-pyrroline-5-carboxylate dehydrogenase: putA.

Modules complete in this genome
  Proline biosynthesis, glutamate => proline (M00015)
  Proline degradation, proline => glutamate (M00970)
